# Terpenoid backbone biosynthesis - Methylophaga pinxianii
KEGG pathway mpin00900
Organism: Methylophaga pinxianii (Prokaryotes > Bacteria > other Gammaproteobacteria > Methylophaga)
Derived from the reference map by orthology, which does not show that the pathway is active here.
Class: Metabolism > Metabolism of terpenoids and polyketides

Terpenoids, also known as isoprenoids, are a large class of natural products consisting of isoprene (C5) units. There are two biosynthetic pathways, the mevalonate pathway and the non-mevalonate pathway or the MEP/DOXP pathway, for the terpenoid building blocks: isopentenyl diphosphate (IPP) and dimethylallyl diphosphate (DMAPP). The action of prenyltransferases then generates higher-order building blocks: geranyl diphosphate (GPP), farsenyl diphosphate (FPP), and geranylgeranyl diphosphate (GGPP), which are the precursors of monoterpenoids (C10), sesquiterpenoids (C15), and diterpenoids (C20), respectively. Condensation of these building blocks gives rise to the precursors of sterols (C30) and carotenoids (C40). The MEP/DOXP pathway is absent in higher animals and fungi, but in green plants the MEP/DOXP and mevalonate pathways co-exist in separate cellular compartments. The MEP/DOXP pathway, operating in the plastids, is responsible for the formation of essential oil monoterpenes and linalyl acetate, some sesquiterpenes, diterpenes, and carotenoids and phytol. The mevalonate pathway, operating in the cytosol, gives rise to triterpenes, sterols, and most sesquiterpenes.

## C5 isoprenoid biosynthesis, non-mevalonate pathway (module M00096, partly present)
Step 1: D-Glyceraldehyde 3-phosphate + Pyruvate <=> 1-Deoxy-D-xylulose 5-phosphate. Pyruvate + D-Glyceraldehyde 3-phosphate <=> 1-Deoxy-D-xylulose 5-phosphate + CO2 (R05636, EC 2.2.1.7). Catalysed by 1-deoxy-D-xylulose-5-phosphate synthase: dxs (LGT42_012550).
Step 2: 1-Deoxy-D-xylulose 5-phosphate => 2-C-Methyl-D-erythritol 4-phosphate. 2-C-Methyl-D-erythritol 4-phosphate + NADP+ <=> 1-Deoxy-D-xylulose 5-phosphate + NADPH + H+ (R05688, EC 1.1.1.267). Catalysed by 1-deoxy-D-xylulose-5-phosphate reductoisomerase: ispC (LGT42_012740).
Step 3: 2-C-Methyl-D-erythritol 4-phosphate => 4-(Cytidine 5'-diphospho)-2-C-methyl-D-erythritol. 2-C-Methyl-D-erythritol 4-phosphate + CTP <=> 4-(Cytidine 5'-diphospho)-2-C-methyl-D-erythritol + Diphosphate (R05633, EC 2.7.7.60). Catalysed by 2-C-methyl-D-erythritol 4-phosphate cytidylyltransferase: ispD (LGT42_010505).
Step 4: 4-(Cytidine 5'-diphospho)-2-C-methyl-D-erythritol => 2-Phospho-4-(cytidine 5'-diphospho)-2-C-methyl-D-erythritol. 4-(Cytidine 5'-diphospho)-2-C-methyl-D-erythritol + ATP <=> 2-Phospho-4-(cytidine 5'-diphospho)-2-C-methyl-D-erythritol + ADP (R05634, EC 2.7.1.148). Catalysed by 4-diphosphocytidyl-2-C-methyl-D-erythritol kinase: ispE (LGT42_000560).
Step 5: 2-Phospho-4-(cytidine 5'-diphospho)-2-C-methyl-D-erythritol => 2-C-Methyl-D-erythritol 2,4-cyclodiphosphate. 2-Phospho-4-(cytidine 5'-diphospho)-2-C-methyl-D-erythritol <=> 2-C-Methyl-D-erythritol 2,4-cyclodiphosphate + CMP (R05637, EC 4.6.1.12). Catalysed by 2-C-methyl-D-erythritol 2,4-cyclodiphosphate synthase: ispF (LGT42_010500).
Step 6: 2-C-Methyl-D-erythritol 2,4-cyclodiphosphate => 1-Hydroxy-2-methyl-2-butenyl 4-diphosphate. 2-C-Methyl-D-erythritol 2,4-cyclodiphosphate + 2 Reduced ferredoxin <=> 1-Hydroxy-2-methyl-2-butenyl 4-diphosphate + H2O + 2 Oxidized ferredoxin (R08689, EC 1.17.7.1). Catalysed by (E)-4-hydroxy-3-methylbut-2-enyl-diphosphate synthase: ispG (LGT42_006860). Alternatively: 1-Hydroxy-2-methyl-2-butenyl 4-diphosphate + H2O + Oxidized flavodoxin <=> 2-C-Methyl-D-erythritol 2,4-cyclodiphosphate + Reduced flavodoxin (R10859, EC 1.17.7.3). Catalysed by (E)-4-hydroxy-3-methylbut-2-enyl-diphosphate synthase: ispG.
Step 7: 1-Hydroxy-2-methyl-2-butenyl 4-diphosphate => Isopentenyl diphosphate. 1-Hydroxy-2-methyl-2-butenyl 4-diphosphate + 2 Reduced ferredoxin + 2 H+ <=> Isopentenyl diphosphate + 2 Oxidized ferredoxin + H2O (R05884, EC 1.17.7.4). Catalysed by 4-hydroxy-3-methylbut-2-en-1-yl diphosphate reductase: ispH (LGT42_008190).
Step 8: Isopentenyl diphosphate <=> Dimethylallyl diphosphate. Reaction R01123. No gene is listed for this step.

## C10-C20 isoprenoid biosynthesis, bacteria (module M00364, partly present)
Step 1: Dimethylallyl diphosphate + Isopentenyl diphosphate => Geranyl diphosphate. Dimethylallyl diphosphate + Isopentenyl diphosphate <=> Diphosphate + Geranyl diphosphate (R01658, EC 2.5.1.1). Catalysed by farnesyl diphosphate synthase: ispA (LGT42_012545).
Step 2: Geranyl diphosphate + Isopentenyl diphosphate => trans,trans-Farnesyl diphosphate. Geranyl diphosphate + Isopentenyl diphosphate <=> Diphosphate + trans,trans-Farnesyl diphosphate (R02003, EC 2.5.1.10). Catalysed by farnesyl diphosphate synthase: ispA.
Step 3: trans,trans-Farnesyl diphosphate + Isopentenyl diphosphate => Geranylgeranyl diphosphate. Reaction R02061. No gene is listed for this step.

## Further reactions
  trans-Anhydromevalonate 5-phosphate => Isopentenyl phosphate. trans-Anhydromevalonate 5-phosphate <=> Isopentenyl phosphate + CO2 (R12895, EC 4.1.1.126). Catalysed by flavin prenyltransferase: LGT42_013850.
  1-Hydroxy-2-methyl-2-butenyl 4-diphosphate => Dimethylallyl diphosphate. Dimethylallyl diphosphate + 2 Oxidized ferredoxin + H2O <=> 1-Hydroxy-2-methyl-2-butenyl 4-diphosphate + 2 Reduced ferredoxin + 2 H+ (R08210, EC 1.17.7.4). Catalysed by 4-hydroxy-3-methylbut-2-en-1-yl diphosphate reductase: ispH.
  trans,trans-Farnesyl diphosphate => di-trans,poly-cis-Undecaprenyl diphosphate. trans,trans-Farnesyl diphosphate + 8 Isopentenyl diphosphate <=> di-trans,poly-cis-Undecaprenyl diphosphate + 8 Diphosphate (R06447, EC 2.5.1.31). Catalysed by undecaprenyl diphosphate synthase: LGT42_012750.
  trans,trans-Farnesyl diphosphate => all-trans-Octaprenyl diphosphate. trans,trans-Farnesyl diphosphate + 5 Isopentenyl diphosphate <=> all-trans-Octaprenyl diphosphate + 5 Diphosphate (R09248, EC 2.5.1.90). Catalysed by octaprenyl-diphosphate synthase: ispB (LGT42_000235).
  S-Farnesyl protein => Protein C-terminal S-farnesyl-L-cysteine. S-Farnesyl protein + H2O <=> Protein C-terminal S-farnesyl-L-cysteine + Peptide (R09845, EC 3.4.24.84). Catalysed by STE24 endopeptidase: LGT42_003410.
